MapMan bin: Protein biosynthesis > ribosome biogenesis > rRNA biosynthesis > post-transcriptional rRNA modification > pseudouridylation > rRNA pseudouridine synthase (RsuA)
Species: Cenchrus purpureus
Database: MapMan bin assignment (PLAZA 5.0)
Identifier: 17.1.1.2.2.2
Parent bin: Protein biosynthesis > ribosome biogenesis > rRNA biosynthesis > post-transcriptional rRNA modification > pseudouridylation

Genes assigned to this bin (2):
- GWHGAORA026268
- GWHGAORA054531
